Organism: Soehngenia longivitae. Proteins placed by automatic annotation (unreviewed entries).

Member: thymidylate synthase (FAD) (EC 2.1.1.148). Genes: thyX (E4100_01290, A0A4Z0DAG8)
  dUMP + (6R)-5,10-methylene-5,6,7,8-tetrahydrofolate + NADPH + H(+) = dTMP + (6S)-5,6,7,8-tetrahydrofolate + NADP(+) [RHEA:29043]

Pathway: dTTP biosynthesis (pyrimidine metabolism) in Soehngenia longivitae.
